Penicillium chrysogenum (RamanLab/Metabolic-Modelling-of-the-ISS-Microbiome): Porphyrin and chlorophyll metabolism
Organism: Penicillium chrysogenum
9 reactions and 7 genes.
The model file names no subsystems; reactions are grouped by the subsystem or pathway that their identifiers have in BiGG, VMH, KEGG or MetaCyc, so a group may be only a fragment of its pathway.

- L-Glutamate1-semialdehyde → 5-Aminolevulinate in the cytosol. (S)-4-Amino-5-oxopentanoate 4,5-aminomutase (EC 5.4.3.8), encoded by EN45_112640.
- 2 5-Aminolevulinate → 2 H2O + Porphobilinogen in the cytosol. 5-aminolevulinate hydro-lyase (adding 5-aminolevulinate and cyclizing; porphobilinogen-forming) (EC 4.2.1.24), encoded by EN45_105770.
- H2O + 4 Porphobilinogen → Hydroxymethylbilane + 4 NH3 in the cytosol. porphobilinogen:(4-[2-carboxyethyl]-3-[carboxymethyl]pyrrol-2-yl)methyltransferase (hydrolysing) (EC 2.5.1.61, 4.3.1.8), encoded by EN45_070100 and EN45_010670.
- Hydroxymethylbilane → H2O + UroporphyrinogenIII in the cytosol. Hydroxymethylbilane hydro-lyase(cyclizing) (EC 4.2.1.75), encoded by EN45_103130.
- UroporphyrinogenIII → 4 CO2 + CoproporphyrinogenIII in the cytosol. Uroporphyrinogen-III carboxy-lyase (EC 4.1.1.37), encoded by EN45_039270.
- hemeO → hemeA in the m0. cytochrome oxidase assembly factor COX15, encoded by EN45_093080.
- Heme + 2 H+ → Fe2+ + Protoporphyrin in the cytosol. protoheme ferro-lyase (protoporphyrin-forming) (EC 4.99.1.1), no gene assigned.
- 2 Protoporphyrin + 6 H2O → 2 ProtoporphyrinogenIX + 3 O2 in the cytosol. Protoporphyrinogen-IX:oxygen oxidoreductase (EC 1.3.3.4), no gene assigned.
- Fe2+ + Sirohydrochlorin → 2 H+ + Siroheme in the cytosol. S-Adenosyl-L-methionine:uroporphyrin-III C-methyltransferase (EC 4.99.1.4), no gene assigned.